One subsystem of EMBL GEMs Belnapia moabensis DSM 16746, a genome-scale metabolic model of Belnapia moabensis DSM 16746: 3 reactions and 3 genes.
The model file names no subsystems; reactions are grouped by the subsystem or pathway that their identifiers have in BiGG, VMH, KEGG or MetaCyc, so a group may be only a fragment of its pathway.

1. HSDx, EC 1.1.1.3
   L-Homoserine + NAD+ <=> L-Aspartate 4-semialdehyde + H+ + NADH  (cytosol)
   Genes: WP_043339872.1

2. L-allo-Threonine Aldolase, EC 4.1.2.5
   L-Allo-threonine => Acetaldehyde + Glycine  (cytosol)
   Genes: WP_043335351.1 or WP_043340747.1

3. Threonine aldolase, EC 4.1.2.5
   L-Threonine => Acetaldehyde + Glycine  (cytosol)
   Genes: WP_043335351.1 or WP_043340747.1

Genes: WP_043339872.1, WP_043335351.1, WP_043340747.1

Subsystem: Glycine, serine, alanine, and threonine metabolism